One subsystem of Gut microbiome atlas model msp_0979, a genome-scale metabolic model of unclassified Christensenellaceae-Catabacteriaceae (metagenomic species pangenome msp_0979): 17 reactions.
The model file names no subsystems; reactions are grouped by the subsystem or pathway that their identifiers have in BiGG, VMH, KEGG or MetaCyc, so a group may be only a fragment of its pathway.

1. 5-Aminolevulinate hydro-lyase(adding 5-aminolevulinate and, EC 4.2.1.24
   2 5-Aminolevulinate => 2 H2O + H+ + Porphobilinogen  (cytosol)

2. Porphobilinogen ammonia-lyase (polymerizing), EC 2.5.1.61, 4.3.1.8
   H2O + 4 Porphobilinogen => 4 NH3 + Hydroxymethylbilane  (cytosol)

3. Hydroxymethylbilane hydro-lyase(cyclizing), EC 4.2.1.75
   Hydroxymethylbilane <=> H2O + UroporphyrinogenIII  (cytosol)

4. Uroporphyrinogen-III carboxy-lyase, EC 4.1.1.37
   4 H+ + UroporphyrinogenIII <=> 4 CO2 + CoproporphyrinogenIII  (cytosol)

5. coproporphyrinogen-III:S-adenosyl-L-methionine, EC 1.3.99.22
   2 S-Adenosyl-L-methionine + CoproporphyrinogenIII <=> 2 CO2 + 2 L-Methionine + ProtoporphyrinogenIX + 2 5'-Deoxyadenosine  (cytosol)

6. Protoporphyrin ferro-lyase, EC 4.99.1.1
   Protoporphyrin + Fe2+ => Heme + 2 H+  (cytosol)

7. (S)-4-Amino-5-oxopentanoate 4,5-aminomutase, EC 5.4.3.8
   5-Aminolevulinate <=> L-Glutamate1-semialdehyde  (cytosol)

8. L-glutamate-semialdehyde: NADP+, EC 1.2.1.70
   NADPH + H+ + L-Glutamyl-tRNA-Glu <=> NADP + L-Glutamate1-semialdehyde + tRNA-Glu  (cytosol)

9. L-Glutamate:tRNA(Glu) ligase (AMP-forming), EC 6.1.1.17, 6.1.1.24
   ATP + L-Glutamate + H+ + tRNA-Glu => PPi + AMP + L-Glutamyl-tRNA-Glu  (cytosol)

10. alpha-ribazole 5-phosphate phosphatase, EC 3.1.3.73
   H2O + alpha-Ribazole 5'-phosphate => Phosphate + H+ + alpha-Ribazole  (cytosol)

11. Uroporphyrinogen I carboxy-lyase, EC 4.1.1.37
   4 H+ + UroporphyrinogenI <=> 4 CO2 + CoproporphyrinogenI  (cytosol)

12. adenosylcobyric acid synthase (glutamine-hydrolysing), EC 6.3.5.10
   4 H2O + 4 ATP + 4 L-Glutamine + Adenosyl cobyrinate diamide <=> 4 ADP + 4 Phosphate + 4 L-Glutamate + 4 H+ + Adenosylcobyric acid  (cytosol)

13. sirohydrochlorin cobalt-lyase, EC 4.99.1.3
   Cobalt-precorrin 2 => 2 H+ + Co2+ + Sirohydrochlorin  (cytosol)

14. L-threonine-O-3-phosphate carboxy-lyase, EC 4.1.1.81
   H+ + L-Threonine phosphate => CO2 + (R)-1-Aminopropan-2-yl phosphate  (cytosol)

15. cob(I)alamin adenosyltransferase, EC 2.5.1.17
   ATP + Cbl <=> Calomide + Triphosphate  (cytosol)

16. ATP:cob(I)yrinic acid-a,c-diamide Cobeta-adenosyltransferase, EC 2.5.1.17
   Triphosphate + Adenosyl cobyrinate diamide => ATP + Cob(I)yrinate diamide  (cytosol)

17. ATP:cobinamide Cobeta-adenosyltransferase, EC 2.5.1.17
   Triphosphate + Adenosyl cobinamide => ATP + Cobinamide  (cytosol)

Subsystem: Porphyrin and chlorophyll metabolism